Organism: Polyporus arcularius HHB13444. Proteins placed by automatic annotation (unreviewed entries).

Member: tRNA (guanine(46)-N(7))-methyltransferase (EC 2.1.1.33). Genes: TRM8 (K466DRAFT_603456, A0A5C3P271)
  guanosine(46) in tRNA + S-adenosyl-L-methionine = N(7)-methylguanosine(46) in tRNA + S-adenosyl-L-homocysteine [RHEA:42708]
Other members. Genes: K466DRAFT_497841 (A0A5C3P2B1)

Pathway: N(7)-methylguanine-tRNA biosynthesis (trna modification) in Polyporus arcularius HHB13444.
